FAD biosynthesis in Kribbella voronezhensis

Class: Cofactor biosynthesis. Proteins placed by automatic annotation (unreviewed entries).

Sub-pathway: FAD from FMN
Step 1 of 1: FAD synthase (EC 2.7.7.2); riboflavin kinase (EC 2.7.1.26). Genes: EV138_0419 (A0A4R7T4Z8)
  FMN + ATP + H(+) = FAD + diphosphate [RHEA:17237]
  riboflavin + ATP = FMN + ADP + H(+) [RHEA:14357]
